Myof
Organism: Mus musculus (translated from human by orthology)
Evidence: text mining, prediction, high-throughput screens or automatic expansion of pathway diagrams; not curated as such by hand
Identifier: Q69ZN7
Protein name: Myoferlin

Text-mined or predicted regulation:
Ar (Androgen receptor) regulates transcription of Myof [HTRIdb, ReMap, DoRothEA confidence D; PMID 20610535]
Transcription factors without a cited paper, each regulates transcription of Myof: Atf3, Cdx2, Cebpb, E2f7, Elf3, Epas1, Esrra, Fos, Fosl1, Fosl2, Foxm1, Foxo1, Gata6, Grhl2, Hif1a, Hnf1b, Irf1, Jun, Jund, Klf4, Klf6, Max, Nfic, Nr1h2, Nr3c1, Nr5a2, Otx2, Pax6, Pgr, Prox1, Rela, Rfx5, Smad3, Smad4, Snai2, Sp1, Tcf12, Tcf7l2, Tead4, Tp63, Usf1, Yy1, Zc3h8, Zeb1, Zfp217, Znf750 [ReMap, DoRothEA confidence D]; Cebpa, Ctcf, Foxa1, Hnf4a, Tfap2c [PAZAR, DoRothEA confidence D]; E2f1 [JASPAR, PAZAR, DoRothEA confidence C]; Ets1 [ARACNe-GTEx, PAZAR, ReMap, DoRothEA confidence B]; Gata2 [ENCODE-proximal, PAZAR, DoRothEA confidence D]; Gata3, Spi1, Stat1, Tal1 [PAZAR, ReMap, DoRothEA confidence B]; Mitf [ARACNe-GTEx, PAZAR, DoRothEA confidence D]; Rad21 [ENCODE-proximal]; Runx2 [ARACNe-GTEx, ReMap, DoRothEA confidence C]; Twist1 [HOCOMOCO, ReMap, DoRothEA confidence C]